Bile acid synthesis and enterohepatic circulation
Sus scrofa pathway, WikiPathways WP4389
This pathway was inferred from Homo sapiens pathway WP4389.gpml (WP4389_r140989) with a 92.0% conversion rate.
Classified as: enterocyte; hepatocyte; bile acid biosynthetic pathway

Bile Acid Synthesis and Enterohepathic Circulation. 
In hepatocytes, cholesterol is acquired through de novo synthesis as well as receptor-mediated endocytosis of cholesterol-rich lipoproteins. Cholesterol is eliminated through bile acid synthesis and secretion. The first (and rate-limiting) step in cholesterol conversion  to bile acids is catalyzed by CYP7A1. Bile acids are then secreted into the bile via ABCB11 and released into the small intestine. The majority of bile acids are re-absorbed into the enterocytes via ASBT and transported back to the liver via portal circulation via NTCP.  In the hepatocyte, bile acids activate FXR, which inhibits CYP7A1. In the small intestine, bile acids also activate FXR to induce FGF15, which subsequently binds and activates FGFR4, leading to inhibition of CYP7A1, partially via ERK signaling.
Based on figure 1 in Wang et al.

How the pathway is wired:
- [De novo synthesis] -> Cholesterol (Acquiring cholesterol via de novo synthesis)
- Cholesterol -> LDL cholesterol (catalysed by (ABCG8, ABCG5); biliary secretion of cholesterol via ABCG5/ABCG8)
- Cholesterol => Bile Acid (catalysed by CYP7A1; dashed line; First and rate-limiting step in cholesterol conversion into bile acids.)
- Bile Acid -> FXR1 (Bile acids in the hepatocytes activate FXR to inhibit CYP7A1.)
- Bile Acid -> Bile acid (catalysed by ABCB11; Bile acids release into the small intestine)
- FXR1 -| CYP7A1 (Bile acids in the hepatocytes activate FXR to inhibit CYP7A1.)
- Bile acid binds SLC10A2 (Ee-absorbtion of bile acids into the enterocytes via ASBT)
- SLC10A2 -> Bile acid
- Bile acid -> Bile Acid (catalysed by SLC10A1; Transport via portal circulation; Basolateral NTCP transports conjugated bile acids into the hepatocytes.)
- Bile acid -> FXR1 (Bile acids in the small intestine activate FXR to induce FGF15.)
- FXR1 -> FGF19 (Bile acids in the small intestine activate FXR to induce FGF15.)
- FGF19 binds FGFR4 (FGF15 binds and activates FGFR4)
- FGFR4 -> (MAPK1, MAPK3)
- (MAPK1, MAPK3) -| CYP7A1
- LDL -> Cholesterol (catalysed by LDLR)

Members (13): LDL, MAPK1, FXR1, SLC10A1, ABCG8, LDLR, FGFR4, CYP7A1, SLC10A2, ABCB11, ABCG5, MAPK3, FGF19

Compounds: Bile acid, Bile Acid, Cholesterol, LDL cholesterol

Linked pathways: De novo synthesis
Diagram labels: Hepatocyte; Enterocyte
Notes on components:
- SLC10A2: "The SLC10A2 (solute carrier family 10 member 2) gene in humans encodes the bile acid:sodium symporter known as the apical sodium–bile acid transporter (ASBT) or as the ileal bile acid transporter (IBAT)." [https://en.wikipedia.org/wiki/SLC10A2]
References:
- Wang Y et al. (2018) Cholesterol and bile acid-mediated regulation of autophagy in fatty liver diseases and atherosclerosis. Biochim Biophys Acta Mol Cell Biol Lipids. PMID 29653253